Multi-process regulation > calcium-dependent signalling > calcium sensor and kinase (CPK)
Aegilops tauschii, MapMan bin assignment (PLAZA 5.0)

Identifier: 27.7.4
Parent bin: Multi-process regulation > calcium-dependent signalling

Genes assigned to this bin (25):
AET6Gv20671200, AET5Gv20993100, AET2Gv20559700, AET1Gv20732500, AET4Gv20762200, AET3Gv20790300, AET5Gv20309600, AET1Gv20695000, AET2Gv20419500, AET4Gv20230000, AET4Gv20052300, AET3Gv20757500, AET1Gv21005500, AET2Gv20543900, AET6Gv20214100, AET2Gv21005900, AET5Gv21075800, AET5Gv20364900, AET2Gv20475200, AET3Gv20552100, AET7Gv20654000, AET6Gv21013400, AET5Gv20280500, AET5Gv20286200, AET4Gv20269100
